Nutrient uptake > transition metal homeostasis > uptake systems > chelation-based strategy
Glycine max, MapMan bin assignment (MapMan store resource 533)

Identifier: 25.4.1.2
Parent bin: Nutrient uptake > transition metal homeostasis > uptake systems
Child terms with annotated genes: Nutrient uptake > transition metal homeostasis > uptake systems > chelation-based strategy > phytosiderophore biosynthesis (5); Nutrient uptake > transition metal homeostasis > uptake systems > chelation-based strategy > iron-mobilizing coumarin biosynthesis (7)

Nutrient uptake > transition metal homeostasis > uptake systems > chelation-based strategy > phytosiderophore biosynthesis (5):
LOC100819726, LOC100803630, LOC100794250, LOC100814069, LOC100775553

Nutrient uptake > transition metal homeostasis > uptake systems > chelation-based strategy > iron-mobilizing coumarin biosynthesis (7):
- F6'H1 (feruloyl CoA ortho-hydroxylase 1)
- glyma.u017400
- LOC100527581 (feruloyl CoA ortho-hydroxylase F6H1-3)
- LOC100777556 (feruloyl CoA ortho-hydroxylase F6H1-3)
- LOC100803722 (1-aminocyclopropane-1-carboxylate oxidase homolog 11-like)
- LOC100817021 (spermidine sinapoyl-CoA acyltransferase)
- LOC102659647 (scopoletin 8-hydroxylase)
